Lipoic acid metabolism - Mumia qirimensis
KEGG pathway mqr00785
Organism: Mumia qirimensis (Prokaryotes > Bacteria > Actinomycetota > Mumia)
The steps and any description are KEGG's general ones. This genome's genes are matched to them by orthology.
Only part of this genome's gene assignments is listed here.
Class: Metabolism > Metabolism of cofactors and vitamins

Pyruvate oxidation, pyruvate => acetyl-CoA (module M00307, complete in this genome):
1) Pyruvate + Thiamin diphosphate => 2-(alpha-Hydroxyethyl)thiamine diphosphate. Pyruvate + Thiamin diphosphate <=> 2-(alpha-Hydroxyethyl)thiamine diphosphate + CO2 (R00014, EC 1.2.4.1). Catalysed by pyruvate dehydrogenase E1 component: aceE (AB3M34_08535).
2) 2-(alpha-Hydroxyethyl)thiamine diphosphate + Enzyme N6-(lipoyl)lysine <=> [Dihydrolipoyllysine-residue acetyltransferase] S-acetyldihydrolipoyllysine + Thiamin diphosphate (R03270, EC 1.2.4.1). Catalysed by pyruvate dehydrogenase E1 component: aceE.
3) [Dihydrolipoyllysine-residue acetyltransferase] S-acetyldihydrolipoyllysine => Acetyl-CoA + Enzyme N6-(dihydrolipoyl)lysine. Acetyl-CoA + Enzyme N6-(dihydrolipoyl)lysine <=> CoA + [Dihydrolipoyllysine-residue acetyltransferase] S-acetyldihydrolipoyllysine (R02569, EC 2.3.1.12). Catalysed by pyruvate dehydrogenase E2 component (dihydrolipoyllysine-residue acetyltransferase): sucB (AB3M34_08755).
- Alternative to steps 1-3: Pyruvate => Acetyl-CoA. Pyruvate + CoA + NAD+ <=> Acetyl-CoA + CO2 + NADH + H+ (R00209, EC 1.2.1.104). Catalysed by pyruvate dehydrogenase E1 component: aceE; dihydrolipoyl dehydrogenase: lpdA (AB3M34_08760), lpdA (AB3M34_20125); pyruvate dehydrogenase E2 component (dihydrolipoyllysine-residue acetyltransferase): sucB.
4) Enzyme N6-(dihydrolipoyl)lysine <=> Enzyme N6-(lipoyl)lysine. Enzyme N6-(dihydrolipoyl)lysine + NAD+ <=> Enzyme N6-(lipoyl)lysine + NADH + H+ (R07618, EC 1.8.1.4). Catalysed by dihydrolipoyl dehydrogenase: lpdA.

Lipoic acid biosynthesis, plants and bacteria, octanoyl-ACP => dihydrolipoyl-E2/H (module M00881, complete in this genome):
1) Octanoyl-[acp] => [Lipoyl-carrier protein E2]-N6-octanoyl-L-lysine. Octanoyl-[acp] + Lipoyl-carrier protein E2 <=> [Lipoyl-carrier protein E2]-N6-octanoyl-L-lysine + Acyl-carrier protein (R12427, EC 2.3.1.181). Catalysed by lipoyl(octanoyl) transferase: lipB (AB3M34_08740).
2) [Lipoyl-carrier protein E2]-N6-octanoyl-L-lysine => Enzyme N6-(dihydrolipoyl)lysine. [Lipoyl-carrier protein E2]-N6-octanoyl-L-lysine + [Fe-S] cluster scaffold protein carrying a [4Fe-4S]2+ cluster + 2 S-Adenosyl-L-methionine + 2 Reduced [2Fe-2S] ferredoxin + 8 H+ <=> Enzyme N6-(dihydrolipoyl)lysine + [Fe-S] cluster scaffold protein + 2 Hydrogen sulfide + 4 Fe2+ + 2 L-Methionine + 2 5'-Deoxyadenosine + 2 Oxidized [2Fe-2S] ferredoxin (R12423, EC 2.8.1.8). Catalysed by lipoyl synthase: lipA (AB3M34_08725).
3) From the substrate of step 1: Octanoyl-[acp] => [Glycine cleavage system H]-N6-octanoyl-L-lysine. Octanoyl-[acp] + Glycine cleavage system H <=> [Glycine cleavage system H]-N6-octanoyl-L-lysine + Acyl-carrier protein (R12428, EC 2.3.1.181). Catalysed by lipoyl(octanoyl) transferase: lipB.
4) [Glycine cleavage system H]-N6-octanoyl-L-lysine => Dihydrolipoylprotein. [Glycine cleavage system H]-N6-octanoyl-L-lysine + [Fe-S] cluster scaffold protein carrying a [4Fe-4S]2+ cluster + 2 S-Adenosyl-L-methionine + 2 Reduced [2Fe-2S] ferredoxin + 8 H+ <=> Dihydrolipoylprotein + [Fe-S] cluster scaffold protein + 2 Hydrogen sulfide + 4 Fe2+ + 2 L-Methionine + 2 5'-Deoxyadenosine + 2 Oxidized [2Fe-2S] ferredoxin (R12424, EC 2.8.1.8). Catalysed by lipoyl synthase: lipA.

Glycine cleavage system (module M00621, complete in this genome):
1) Glycine + Lipoylprotein <=> [Protein]-S8-aminomethyldihydrolipoyllysine + CO2 (R03425, EC 1.4.4.2). Catalysed by glycine cleavage system P protein (glycine dehydrogenase): gcvP (AB3M34_10990).
2) [Protein]-S8-aminomethyldihydrolipoyllysine + Tetrahydrofolate <=> Dihydrolipoylprotein + 5,10-Methylenetetrahydrofolate + Ammonia (R04125, EC 2.1.2.10). Catalysed by glycine cleavage system T protein (aminomethyltransferase): gcvT (AB3M34_08775).
3) Dihydrolipoylprotein <=> Lipoylprotein. Dihydrolipoylprotein + NAD+ <=> Lipoylprotein + NADH + H+ (R03815, EC 1.8.1.4). Catalysed by dihydrolipoyl dehydrogenase: lpdA.
4) From the substrate of step 2: Glycine + Tetrahydrofolate => Ammonia + 5,10-Methylenetetrahydrofolate. Glycine + Tetrahydrofolate + NAD+ <=> 5,10-Methylenetetrahydrofolate + Ammonia + CO2 + NADH + H+ (R01221, EC 1.4.1.27). Catalysed by glycine cleavage system P protein (glycine dehydrogenase): gcvP; dihydrolipoyl dehydrogenase: lpdA; glycine cleavage system T protein (aminomethyltransferase): gcvT; glycine cleavage system H protein: gcvH (AB3M34_10965).

Further reactions:
- 2-Oxoglutarate + Thiamin diphosphate => 3-Carboxy-1-hydroxypropyl-ThPP. 2-Oxoglutarate + Thiamin diphosphate <=> 3-Carboxy-1-hydroxypropyl-ThPP + CO2 (R00621, EC 1.2.4.2). Catalysed by multifunctional 2-oxoglutarate metabolism enzyme: AB3M34_07125.
- 3-Carboxy-1-hydroxypropyl-ThPP + Enzyme N6-(lipoyl)lysine <=> [Dihydrolipoyllysine-residue succinyltransferase] S-succinyldihydrolipoyllysine + Thiamin diphosphate (R03316, EC 1.2.4.2). Catalysed by multifunctional 2-oxoglutarate metabolism enzyme: AB3M34_07125.
- Links Thiamin diphosphate + 3-Methyl-2-oxobutanoic acid and 2-Methyl-1-hydroxypropyl-ThPP. 3-Methyl-2-oxobutanoic acid + Thiamin diphosphate <=> 2-Methyl-1-hydroxypropyl-ThPP + CO2 (R07599, EC 1.2.4.4). Catalysed by 2-oxoisovalerate dehydrogenase E1 component subunit alpha: pdhA (AB3M34_20560); 2-oxoisovalerate dehydrogenase E1 component subunit beta: AB3M34_20555.
- Links 2-Methyl-1-hydroxypropyl-ThPP + Enzyme N6-(lipoyl)lysine and Thiamin diphosphate + [Dihydrolipoyllysine-residue (2-methylpropanoyl)transferase] S-(2-methylpropanoyl)dihydrolipoyllysine. 2-Methyl-1-hydroxypropyl-ThPP + Enzyme N6-(lipoyl)lysine <=> [Dihydrolipoyllysine-residue (2-methylpropanoyl)transferase] S-(2-methylpropanoyl)dihydrolipoyllysine + Thiamin diphosphate (R07600, EC 1.2.4.4). Catalysed by 2-oxoisovalerate dehydrogenase E1 component subunit alpha: pdhA; 2-oxoisovalerate dehydrogenase E1 component subunit beta: AB3M34_20555.
- Links Thiamin diphosphate + 4-Methyl-2-oxopentanoate and 3-Methyl-1-hydroxybutyl-ThPP. 4-Methyl-2-oxopentanoate + Thiamin diphosphate <=> 3-Methyl-1-hydroxybutyl-ThPP + CO2 (R07601, EC 1.2.4.4). Catalysed by 2-oxoisovalerate dehydrogenase E1 component subunit alpha: pdhA; 2-oxoisovalerate dehydrogenase E1 component subunit beta: AB3M34_20555.
- Links 3-Methyl-1-hydroxybutyl-ThPP + Enzyme N6-(lipoyl)lysine and Thiamin diphosphate + [Dihydrolipoyllysine-residue (2-methylpropanoyl)transferase] S-(3-methylbutanoyl)dihydrolipoyllysine. 3-Methyl-1-hydroxybutyl-ThPP + Enzyme N6-(lipoyl)lysine <=> [Dihydrolipoyllysine-residue (2-methylpropanoyl)transferase] S-(3-methylbutanoyl)dihydrolipoyllysine + Thiamin diphosphate (R07602, EC 1.2.4.4). Catalysed by 2-oxoisovalerate dehydrogenase E1 component subunit alpha: pdhA; 2-oxoisovalerate dehydrogenase E1 component subunit beta: AB3M34_20555.
- Links Thiamin diphosphate + (S)-3-Methyl-2-oxopentanoic acid and 2-Methyl-1-hydroxybutyl-ThPP. (S)-3-Methyl-2-oxopentanoic acid + Thiamin diphosphate <=> 2-Methyl-1-hydroxybutyl-ThPP + CO2 (R07603, EC 1.2.4.4). Catalysed by 2-oxoisovalerate dehydrogenase E1 component subunit alpha: pdhA; 2-oxoisovalerate dehydrogenase E1 component subunit beta: AB3M34_20555.
- Links 2-Methyl-1-hydroxybutyl-ThPP + Enzyme N6-(lipoyl)lysine and Thiamin diphosphate + [Dihydrolipoyllysine-residue (2-methylpropanoyl)transferase] S-(2-methylbutanoyl)dihydrolipoyllysine. 2-Methyl-1-hydroxybutyl-ThPP + Enzyme N6-(lipoyl)lysine <=> [Dihydrolipoyllysine-residue (2-methylpropanoyl)transferase] S-(2-methylbutanoyl)dihydrolipoyllysine + Thiamin diphosphate (R07604, EC 1.2.4.4). Catalysed by 2-oxoisovalerate dehydrogenase E1 component subunit alpha: pdhA; 2-oxoisovalerate dehydrogenase E1 component subunit beta: AB3M34_20555.
- [Dihydrolipoyllysine-residue succinyltransferase] S-succinyldihydrolipoyllysine => Succinyl-CoA + Enzyme N6-(dihydrolipoyl)lysine. Succinyl-CoA + Enzyme N6-(dihydrolipoyl)lysine <=> CoA + [Dihydrolipoyllysine-residue succinyltransferase] S-succinyldihydrolipoyllysine (R02570, EC 2.3.1.61). Catalysed by multifunctional 2-oxoglutarate metabolism enzyme: AB3M34_07125.

Modules complete in this genome:
- Glycine cleavage system (M00621)
- Pyruvate oxidation, pyruvate => acetyl-CoA (M00307)
- Lipoic acid biosynthesis, plants and bacteria, octanoyl-ACP => dihydrolipoyl-E2/H (M00881)
